One subsystem of AGORA2 Enterobacter roggenkampii 35734, a genome-scale metabolic model of Enterobacter roggenkampii 35734, version 2.01: 31 reactions and 20 genes.

reaction | equation | compartment | EC | gene rule | PMID
3-deoxy-D-manno-octulosonic-acid 8-phosphate synthease, reversible | D-Arabinose 5-phosphate + H2O + Phosphoenolpyruvate <-> 3-Deoxy-D-manno-octulosonate 8-phosphate + phosphate | cytosol | 2.5.1.55 | LI67_RS12905 | -
3-deoxy-manno-octulosonate-8-phosphatase | H2O + 3-Deoxy-D-manno-octulosonate 8-phosphate -> 3-Deoxy-D-manno-2-octulosonate + phosphate | cytosol | 3.1.3.45 | LI67_RS21340 | -
3-deoxy-manno-octulosonate cytidylyltransferase | CTP + 3-Deoxy-D-manno-2-octulosonate -> CMP-3-deoxy-D-manno-octulosonate + Diphosphate | cytosol | 2.7.7.38 | LI67_RS08330 | -
3-deoxy-D-manno-octulosonic acid transferase | CMP-3-deoxy-D-manno-octulosonate + KDO-lipid IV(A) <-> CMP + H+ + KDO(2)-lipid IV(A) | cytosol | 2.4.99.13 | - | -
Endotoxin Synthesis (lauroyl transferase) | Dodecanoyl-ACP (n-C12:0ACP) + KDO(2)-lipid IV(A) -> acyl carrier protein + KDO(2)-lipid IV(A) with laurate | cytosol | 2.3.1.- | LI67_RS17040 or LI67_RS13815 or LI67_RS09325 or LI67_RS12200 | -
Endotoxin Synthesis (myristoyl transferase) | KDO(2)-lipid IV(A) with laurate + Myristoyl-ACP (n-C14:0ACP) -> acyl carrier protein + KDO(2)-lipid (A) | cytosol | 2.3.1.- | - | -
heptosyltransferase I (LPS core synthesis) | ADP-L-glycero-D-manno-heptose + KDO(2)-lipid (A) -> ADP + H+ + heptosyl-kdo2-lipidA | cytosol | 2.4.1.- | LI67_RS01400 | -
heptosyltransferase II (LPS core synthesis) | ADP-L-glycero-D-manno-heptose + heptosyl-kdo2-lipidA -> ADP + H+ + heptosyl-heptosyl-kdo2-lipidA | cytosol | 2.4.1.- | LI67_RS01405 | -
LPS heptose kinase I (LPS core synthesis) | ATP + heptosyl-heptosyl-kdo2-lipidA -> ADP + H+ + phospho-heptosyl-heptosyl-kdo2-lipidA | cytosol | 2.7.1.166 | - | -
heptosyltransferase III (LPS core synthesis) | ADP-L-glycero-D-manno-heptose + phospho-heptosyl-heptosyl-kdo2-lipidA -> ADP + H+ + heptosyl-phospho-heptosyl-heptosyl-kdo2-lipidA | cytosol | 2.4.1.- | LI67_RS01395 | -
LPS heptose kinase II (LPS core synthesis) | ATP + heptosyl-phospho-heptosyl-heptosyl-kdo2-lipidA -> ADP + H+ + phospho-heptosyl-phospho-heptosyl-heptosyl-kdo2-lipidA | cytosol | 2.7.1.167 | - | -
3-deoxy-D-manno-octulosonic acid transferase III (LPS core biosynthesis) | CMP-3-deoxy-D-manno-octulosonate + phospho-heptosyl-phospho-heptosyl-heptosyl-kdo2-lipidA -> CMP + H+ + kdo-phospho-heptosyl-phospho-heptosyl-heptosyl-kdo2-lipidA | cytosol | 2.4.99.12 | - | -
rhamnosyltransferase I (LPS core biosynthesis) | dTDP-L-rhamnose + kdo-phospho-heptosyl-phospho-heptosyl-heptosyl-kdo2-lipidA -> dTDP + H+ + inner core oligosaccharide lipid A (E coli) | cytosol | 2.4.1.- | - | -
glucosyltransferase I (LPS core synthesis) | inner core oligosaccharide lipid A (E coli) + UDPglucose -> glucosyl-inner core oligosaccharide lipid A + H+ + UDP | cytosol | 2.4.1.- | LI67_RS01390 | -
galactosyltransferase I (LPS core synthesis) | glucosyl-inner core oligosaccharide lipid A + UDPglucose -> galactosyl-glucosyl-inner core oligosaccharide lipid A + H+ + UDP | cytosol | 2.4.1.- | - | -
glucosyltransferase II (LPS core synthesis) | galactosyl-glucosyl-inner core oligosaccharide lipid A + UDPglucose -> glucosyl-galactosyl-glucosyl-inner core oligosaccharide lipid A + H+ + UDP | cytosol | 2.4.1.- | - | -
glucosyltransferase III (LPS core synthesis) | glucosyl-galactosyl-glucosyl-inner core oligosaccharide lipid A + UDPglucose -> glucosyl-glucosyl-galactosyl-glucosyl-inner core oligosaccharide lipid A + H+ + UDP | cytosol | 2.4.1.- | - | -
heptosyltransferase IV (LPS core synthesis) | ADP-L-glycero-D-manno-heptose + glucosyl-glucosyl-galactosyl-glucosyl-inner core oligosaccharide lipid A -> ADP + core oligosaccharide lipid A + H+ | cytosol | 2.4.1.56 | - | -
3-deoxy-D-manno-octulosonic acid transferase | CMP-3-deoxy-D-manno-octulosonate + 2,3,23-Tetrakis(beta-hydroxymyristoyl)-D-glucosaminyl-1,6-beta-D-glucosamine 1,4-bisphosphate -> CMP + H+ + KDO-lipid IV(A) | cytosol | 2.4.99.12 | - | -
3-Deoxy-D-manno-octulosonate synthase | D-Arabinose + Pyruvate -> 3-Deoxy-D-manno-2-octulosonate | cytosol | 4.1.2.23 | - | -
sedoheptulose 7-phosphate isomerase (reversible) | Sedoheptulose 7-phosphate <-> D-Glycero-D-manno-heptose 7-phosphate | cytosol | 5.3.1.- | - | -
D-glycero-D-manno-heptose 7-phosphate kinase | ATP + D-Glycero-D-manno-heptose 7-phosphate -> ADP + D-Glycero-D-manno-heptose 1,7-bisphosphate + H+ | cytosol | 2.7.1.167, 2.7.7.70 | - | -
D-glycero-D-manno-heptose 1,7-bisphosphate phosphatase | D-Glycero-D-manno-heptose 1,7-bisphosphate + H2O -> D-Glycero-D-manno-heptose 1-phosphate + phosphate | cytosol | 3.1.3.82, 3.1.3.83 | LI67_RS05065 | -
D-glycero-D-manno-hepose 1-phosphate adenyltransferase | ATP + D-Glycero-D-manno-heptose 1-phosphate + H+ -> ADP-D-glycero-D-manno-heptose + Diphosphate | cytosol | 2.7.1.167, 2.7.7.70 | - | -
ADP-D-glycero-D-manno-heptose epimerase | ADP-D-glycero-D-manno-heptose -> ADP-L-glycero-D-manno-heptose | cytosol | 5.1.3.20 | LI67_RS01410 | -
dTDP-4-dehydrorhamnose reductase, reversible | dTDP-4-dehydro-6-deoxy-L-mannose(2-) + H+ + NADPH <-> dTDP-L-rhamnose + NADP+ | cytosol | 1.1.1.133 | LI67_RS11195 | -
UDP-3-O-acetylglucosamine deacetylase | H2O + UDP-3-O-(3-hydroxytetradecanoyl)-N-acetylglucosamine -> Acetate + UDP-3-O-(3-hydroxytetradecanoyl)-D-glucosamine | cytosol | 3.5.1.108 | LI67_RS04585 or LI67_RS20010 | -
UDP-3-O-(3-hydroxymyristoyl)glucosamine acyltransferase | (R)-3-Hydroxytetradecanoyl-[acyl-carrier protein] + UDP-3-O-(3-hydroxytetradecanoyl)-D-glucosamine -> acyl carrier protein + H+ + UDP-2,3-bis(3-hydroxytetradecanoyl)glucosamine | cytosol | 2.3.1.191 | LI67_RS04960 | -
Lipid A disaccaride synthase | 2,3-Bis(3-hydroxytetradecanoyl)-beta-D-glucosaminyl 1-phosphate + UDP-2,3-bis(3-hydroxytetradecanoyl)glucosamine -> H+ + Lipid A Disaccharide + UDP | cytosol | 2.4.1.182 | LI67_RS04975 | -
Tetraacyldisaccharide 4kinase | ATP + Lipid A Disaccharide -> ADP + H+ + 2,3,23-Tetrakis(beta-hydroxymyristoyl)-D-glucosaminyl-1,6-beta-D-glucosamine 1,4-bisphosphate | cytosol | 2.7.1.130 | LI67_RS08315 | -
UDP-sugar hydrolase | H2O + UDP-2,3-bis(3-hydroxytetradecanoyl)glucosamine -> 2 H+ + 2,3-Bis(3-hydroxytetradecanoyl)-beta-D-glucosaminyl 1-phosphate + UMP | cytosol | 3.6.1.45 | LI67_RS06215 | -

Genes: LI67_RS01410, LI67_RS17040, LI67_RS13815, LI67_RS09325, LI67_RS12200, LI67_RS01390, LI67_RS05065, LI67_RS01400, LI67_RS01405, LI67_RS01395, LI67_RS08330, LI67_RS21340, LI67_RS12905, LI67_RS04975, LI67_RS11195, LI67_RS08315, LI67_RS04960, LI67_RS04585, LI67_RS20010, LI67_RS06215

Subsystem: Lipopolysaccharide biosynthesis